# Tmprss15
Organism: Rattus norvegicus (translated from human by orthology)
Evidence: text mining, prediction, high-throughput screens or automatic expansion of pathway diagrams; not curated as such by hand
Identifier: D4A911

Text-mined or predicted regulation:
1. Transcription factors without a cited paper, each regulates transcription of Tmprss15: A0A8I5ZMQ8, Gata2, Tal1 [PAZAR, DoRothEA confidence D]